Organism: Brassica rapa
Source: MapMan bin assignment (PLAZA 5.0)

Oxygen-dependent (2):
BraA09t42165Z, BraA10t42474Z

Oxygen-independent (1):
BraA09t36471Z

MapMan bin: Coenzyme metabolism > tetrapyrrol biosynthesis > protoporphyrin IX formation > coproporphyrinogen III oxidase activities
Identifier: 7.12.4.2
Parent bin: Coenzyme metabolism > tetrapyrrol biosynthesis > protoporphyrin IX formation
Child terms with annotated genes: Coenzyme metabolism > tetrapyrrol biosynthesis > protoporphyrin IX formation > coproporphyrinogen III oxidase activities > oxygen-dependent coproporphyrinogen III oxidase (HemF) (2); Coenzyme metabolism > tetrapyrrol biosynthesis > protoporphyrin IX formation > coproporphyrinogen III oxidase activities > oxygen-independent coproporphyrinogen III oxidase (HemN) (1)
